# beta-Alanine metabolism - Lysobacter firmicutimachus
KEGG pathway lfh00410
Organism: Lysobacter firmicutimachus (Prokaryotes > Bacteria > other Gammaproteobacteria > Lysobacter)
The steps and any description are KEGG's general ones. This genome's genes are matched to them by orthology.
Only part of this genome's gene assignments is listed here.
Class: Metabolism > Metabolism of other amino acids

Reactions
beta-Alanine => Pantothenate. ATP + (R)-Pantoate + beta-Alanine <=> AMP + Diphosphate + Pantothenate (R02473, EC 6.3.2.1). Catalysed by pantoate--beta-alanine ligase: panC (ABU614_20430).
L-Aspartate => beta-Alanine. L-Aspartate <=> beta-Alanine + CO2 (R00489, EC 4.1.1.11). Catalysed by aspartate 1-decarboxylase: panD (ABU614_20425).
